Riboflavin biosynthesis in Rubellimicrobium mesophilum DSM 19309

Class: Cofactor biosynthesis. Proteins placed by automatic annotation (unreviewed entries).

Sub-pathway: 2-hydroxy-3-oxobutyl phosphate from D-ribulose 5-phosphate
Step 1 of 1: 3,4-dihydroxy-2-butanone-4-phosphate synthase (EC 4.1.99.12). Genes: ribB (Rumeso_02530, A0A017HN46)
  D-ribulose 5-phosphate = (2S)-2-hydroxy-3-oxobutyl phosphate + formate + H(+) [RHEA:18457]

Sub-pathway: 5-amino-6-(D-ribitylamino)uracil from GTP
Step 1 of 4: GTP cyclohydrolase II (EC 3.5.4.25). Genes: ribA (Rumeso_03752, A0A017HK42)
  GTP + 4 H2O = 2,5-diamino-6-hydroxy-4-(5-phosphoribosylamino)-pyrimidine + formate + 2 phosphate + 3 H(+) [RHEA:23704]

Sub-pathway: riboflavin from 2-hydroxy-3-oxobutyl phosphate and 5-amino-6-(D-ribitylamino)uracil
Step 1 of 2: 6,7-dimethyl-8-ribityllumazine synthase (EC 2.5.1.78). Genes: ribH (Rumeso_02531, A0A017HP16)
  (2S)-2-hydroxy-3-oxobutyl phosphate + 5-amino-6-(D-ribitylamino)uracil = 6,7-dimethyl-8-(1-D-ribityl)lumazine + phosphate + 2 H2O + H(+) [RHEA:26152]

Not placed at a step:
Other members. Genes: Rumeso_02535 (A0A017HN54)
